One subsystem of EMBL GEMs Bartonella schoenbuchensis R1, a genome-scale metabolic model of Bartonella schoenbuchensis R1: 6 reactions.
The model file names no subsystems; reactions are grouped by the subsystem or pathway that their identifiers have in BiGG, VMH, KEGG or MetaCyc, so a group may be only a fragment of its pathway.

1. FAO10
   ATP + 9 CoA + 7 FAD + 8 H2O + 8 NAD+ + Octadecenoate (n-C18:1) -> 9 Acetyl-CoA + AMP + 7 FADH2 + 8 H+ + 8 NADH + Diphosphate  (cytosol)

2. Fatty acid oxidation (n-C16:0)
   ATP + 8 CoA + 7 FAD + 7 H2O + Hexadecanoate (n-C16:0) + 7 NAD+ -> 8 Acetyl-CoA + AMP + 7 FADH2 + 7 H+ + 7 NADH + Diphosphate  (cytosol)

3. Fatty acid oxidation (octadecanoate)
   ATP + 9 CoA + 8 FAD + 8 H2O + 8 NAD+ + Octadecanoate (n-C18:0) -> 9 Acetyl-CoA + AMP + 8 FADH2 + 8 H+ + 8 NADH + Diphosphate  (cytosol)

4. Fatty acid synthase  n C140, EC 2.3.1.85
   Dodecanoate (n-C12:0) + 3 H+ + Malonyl-CoA + 2 NADPH -> CO2 + CoA + H2O + 2 NADP+ + Tetradecanoate (n-C14:0)  (cytosol)

5. Fatty acid synthase  n C161
   4 H+ + Malonyl-CoA + 3 NADPH + O2 + Tetradecanoate (n-C14:0) -> CO2 + CoA + 3 H2O + Hexadecenoate (n-C16:1) + 3 NADP+  (cytosol)

6. FAO11
   ATP + 8 CoA + 6 FAD + 7 H2O + Hexadecenoate (n-C16:1) + 7 NAD+ -> 8 Acetyl-CoA + AMP + 6 FADH2 + 7 H+ + 7 NADH + Diphosphate  (cytosol)

Subsystem: Fatty Acid Metabolism